AGORA2 Enterococcus cecorum DSM 20682: Histidine metabolism
Organism: Enterococcus cecorum DSM 20682
13 reactions and 12 genes.

reaction | equation | compartment | EC | gene rule | PMID
ATPPRT: ATP phosphoribosyltransferase | ATP + 5-Phospho-alpha-D-ribose 1-diphosphate -> Diphosphate + 1-(5-Phosphoribosyl)-ATP | cytosol | 2.4.2.17 | 1121864.4.1748_1.peg | -
PRATPP: phosphoribosyl-ATP pyrophosphatase | Water + 1-(5-Phosphoribosyl)-ATP -> proton + Diphosphate + 1-(5-Phosphoribosyl)-AMP | cytosol | 3.6.1.31 | 1121864.4.1755_5_4.peg | -
PRAMPC: phosphoribosyl-AMP cyclohydrolase | Water + 1-(5-Phosphoribosyl)-AMP -> 1-(5-Phosphoribosyl)-5-[(5-phosphoribosylamino)methylideneamino]imidazole-4-carboxamide | cytosol | 3.5.4.19 | 1121864.4.1755_5_4.peg | -
PRMICI: 1-(5-phosphoribosyl)-5-[(5-phosphoribosylamino)methylideneamino)imidazole-4-carboxamide isomerase | 1-(5-Phosphoribosyl)-5-[(5-phosphoribosylamino)methylideneamino]imidazole-4-carboxamide <-> 5-[(5-phospho-1-deoxyribulos-1-ylamino)methylideneamino]-1-(5-phosphoribosyl)imidazole-4-carboxamide | cytosol | 5.3.1.16 | 1121864.4.1753_6.peg | -
IG3PS: Imidazole-glycerol-3-phosphate synthase | L-glutamine + 5-[(5-phospho-1-deoxyribulos-1-ylamino)methylideneamino]-1-(5-phosphoribosyl)imidazole-4-carboxamide -> 5-Amino-1-(5-Phospho-D-ribosyl)imidazole-4-carboxamide + D-erythro-1-(Imidazol-4-yl)glycerol 3-phosphate + L-glutamate + proton | cytosol | 2.4.2.- | 1121864.4.1752_7.peg | -
IGPDH: imidazoleglycerol-phosphate dehydratase | D-erythro-1-(Imidazol-4-yl)glycerol 3-phosphate -> Water + 3-(Imidazol-4-yl)-2-oxopropyl phosphate | cytosol | 4.2.1.19 | 1121864.4.1751_8.peg | -
HSTPTr: Histidinol-phosphate aminotransferase (EC 2.6.1.9) | 2-Oxoglutarate + L-Histidinol phosphate <-> L-glutamate + 3-(Imidazol-4-yl)-2-oxopropyl phosphate | cytosol | 2.6.1.9 | 1121864.4.1750_9.peg | -
FGLU: formimidoylglutamase | N-Formimidoyl-L-glutamate + Water + proton -> Formamide + L-glutamate | cytosol | 3.5.3.8 | g.29600.CDS.1988 | -
HISTP: histidinol-phosphatase | Water + L-Histidinol phosphate -> L-Histidinol + hydrogenphosphate | cytosol | 3.1.3.15 | 1121864.4.1021_11.peg or 1121864.4.302_11.peg | -
HISTD: histidinol dehydrogenase | Water + L-Histidinol + 2 Nicotinamide adenine dinucleotide -> 3 proton + L-histidine + 2 Nicotinamide adenine dinucleotide - reduced | cytosol | 1.1.1.23 | 1121864.4.1749_15.peg | -
HISDC: Histidine Decarboxylase | proton + L-histidine -> Carbon dioxide + Histamine | cytosol | 4.1.1.22, 4.1.1.28 | g.29600.CDS.1313 | -
HISTDOX: L-histidinol:NAD+ oxidoreductase | L-Histidinol + Nicotinamide adenine dinucleotide <-> proton + L-Histidinal + Nicotinamide adenine dinucleotide - reduced | cytosol | - | g.29600.CDS.1168 or g.29600.CDS.1168 | -
HISTLOX: L-histidinal:NAD+ oxidoreductase | Water + L-Histidinal + Nicotinamide adenine dinucleotide -> 2 proton + L-histidine + Nicotinamide adenine dinucleotide - reduced | cytosol | - | g.29600.CDS.1168 or g.29600.CDS.1168 | -